Organism: Oryza alta
Source: MapMan bin assignment (PLAZA 5.0)

Genes assigned to this bin (2):
- GWHGAZTO032108
- GWHGAZTO046075

MapMan bin: Redox homeostasis > thiol-based redox regulation > thioredoxin activities > X-type thioredoxin
Identifier: 10.4.3.4
Parent bin: Redox homeostasis > thiol-based redox regulation > thioredoxin activities
